MapMan bin: Cell wall organisation > cutin and suberin > cuticular lipid formation > alkane-forming pathway > CER1-CER3 alkane-forming complex > aldehyde-generating component CER3
Species: Utricularia gibba
Database: MapMan bin assignment (PLAZA 5.0)
Identifier: 21.9.1.7.1.2
Parent bin: Cell wall organisation > cutin and suberin > cuticular lipid formation > alkane-forming pathway > CER1-CER3 alkane-forming complex

Genes assigned to this bin (5):
- unitig_60.g25618
- unitig_699.g19816
- unitig_60.g25503
- unitig_0.g352
- unitig_52.g17033
